Organism: Trifolium pratense
Source: MapMan bin assignment (PLAZA 5.0)

Genes assigned to this bin (2):
- TPR.G36939
- TPR.G30247

MapMan bin: Cytoskeleton organisation > microtubular network > microtubule dynamics > microtubule (MT) plus-end-tracking > MT plus-end-tracking protein (GPT)
Identifier: 20.1.5.1.2
Parent bin: Cytoskeleton organisation > microtubular network > microtubule dynamics > microtubule (MT) plus-end-tracking
